One subsystem of 16bestgem Ascophyllum nodosum MALE, a genome-scale metabolic model of Ascophyllum nodosum: 4 reactions and 3 genes.

- GTP + H2O -> H+ + formate + 7,8-dihydroneopterin 3'-triphosphate in the cytosol. GTP 7,8-8,9-dihydrolase, encoded by A_nodosum_M_contig3395_5_1.
- 7,8-dihydroneopterin 3'-triphosphate + H2O -> diphosphate + H+ + 7,8-dihydroneopterin 3'-phosphate in the cytosol. dihydroneopterin triphosphate pyrophosphohydrolase, encoded by A_nodosum_M_contig1931_1_1.
- D-erythro-7,8-dihydroneopterin -> glycolaldehyde + 6-(hydroxymethyl)-7,8-dihydropterin in the cytosol. 2-Amino-4-hydroxy-6-(D-erythro-1,2,3-trihydroxypropyl)-7,8-, encoded by A_nodosum_M_contig1065_40_1.
- 6-(hydroxymethyl)-7,8-dihydropterin + ATP -> H+ + (7,8-dihydropterin-6-yl)methyl diphosphate + AMP in the cytosol. ATP:2-amino-4-hydroxy-6-hydroxymethyl-7,8-dihydropteridine, encoded by A_nodosum_M_contig1065_40_1.

Subsystem: 6-hydroxymethyl-dihydropterin diphosphate biosynthesis I